# Vancomycin resistance - Allocoleopsis franciscana
KEGG pathway mic01502
Organism: Allocoleopsis franciscana (Prokaryotes > Bacteria > Cyanobacteriota > Allocoleopsis)
Projected from a reference pathway through KEGG orthologs, so not all of it need apply to this organism.
Class: Human Diseases > Drug resistance: antimicrobial

[Genes]
* Mic7113_2213: D-alanyl-D-alanine dipeptidase [K08641; EC 3.4.13.22]
* Mic7113_1328: D-alanyl-D-alanine dipeptidase [K08641; EC 3.4.13.22]
* Mic7113_1987: D-alanine--D-alanine ligase [K01921; EC 6.3.2.4]
* Mic7113_0212: alanine racemase [K01775; EC 5.1.1.1]
* Mic7113_2304: UDP-N-acetylmuramoyl-tripeptide--D-alanyl-D-alanine ligase [K01929; EC 6.3.2.10]
* Mic7113_4235: Phospho-N-acetylmuramoyl-pentapeptide-transferase [K01000; EC 2.7.8.13]
* Mic7113_3508: UDP-N-acetylglucosamine--N-acetylmuramyl-(pentapeptide) pyrophosphoryl-undecaprenol N-acetylglucosamine transferase [K02563; EC 2.4.1.227]
* Mic7113_0785: D-alanyl-D-alanine carboxypeptidase [K07260; EC 3.4.17.14]
* Mic7113_1017: putative vancomycin resistance protein [K18346]
